L-phenylalanine degradation in Epilithonimonas lactis

Class: Amino-acid degradation. Proteins placed by automatic annotation (unreviewed entries).

Other members. Genes: IO89_12170 (A0A085BET1)
